Amino acids and related molecules in Gordonia paraffinivorans NBRC 108238
Subsystem of EMBL GEMs Gordonia paraffinivorans NBRC 108238, a genome-scale metabolic model of Gordonia paraffinivorans NBRC 108238. It holds 4 reactions and 3 genes.
The model file names no subsystems; reactions are grouped by the subsystem or pathway that their identifiers have in BiGG, VMH, KEGG or MetaCyc, so a group may be only a fragment of its pathway.

reaction | equation | compartment | EC | gene rule | PMID
ACODA_1: Acetylornithine deacetylase | N2-Acetyl-L-ornithine + H2O → Acetate + L Ornithine | cytosol | 3.5.1.14, 3.5.1.16 | E1P53_RS10475 | -
ORNTA_1: Ornithine transaminase | 2-Oxoglutarate + L Ornithine → L-Glutamate + L-Glutamate 5-semialdehyde | cytosol | 2.6.1.13 | WP_006902161.1 | -
RHCYS: 5 deoxyribos 5 ylhomocysteinase | H2O + S-Ribosyl-L-homocysteine → L-Homocysteine + D-Ribose | cytosol | 4.4.1.21 | - | -
TRPAS1: Tryptophanase  L cysteine | L-Cysteine + H2O → H+ + Hydrogen sulfide + Ammonium + Pyruvate | cytosol | 4.4.1.1, 4.4.1.28, 4.4.1.8 | WP_006899543.1 | -